Trehalose biosynthesis in Sphaerisporangium album

Class: Glycan biosynthesis. Proteins placed by automatic annotation (unreviewed entries).

Member: trehalose-phosphatase (EC 3.1.3.12). Genes: otsB (DQ384_35320, A0A367EWL5)
  alpha,alpha-trehalose 6-phosphate + H2O = alpha,alpha-trehalose + phosphate [RHEA:23420]
Other members. Genes: treZ (DQ384_13300, A0A367FKK5)
